Glyoxylate and dicarboxylate metabolism - Weissella tructae WS08
KEGG pathway wce00630
Organism: Weissella tructae WS08 (Prokaryotes > Bacteria > Bacilli > Weissella)
The steps and any description are KEGG's general ones. This genome's genes are matched to them by orthology.
Only part of this genome's gene assignments is listed here.
Class: Metabolism > Carbohydrate metabolism

## Reactions
Acetyl-CoA => Acetoacetyl-CoA. 2 Acetyl-CoA <=> CoA + Acetoacetyl-CoA (R00238, EC 2.3.1.9). Catalysed by acetyl-CoA C-acetyltransferase: WS08_0644.
Glycine => L-Serine. 5,10-Methylenetetrahydrofolate + Glycine + H2O <=> Tetrahydrofolate + L-Serine (R00945, EC 2.1.2.1). Catalysed by glycine hydroxymethyltransferase: WS08_1141.
Glycine => Ammonia. Glycine + Tetrahydrofolate + NAD+ <=> 5,10-Methylenetetrahydrofolate + Ammonia + CO2 + NADH + H+ (R01221, EC 1.4.1.27). Catalysed by dihydrolipoyl dehydrogenase: WS08_0655.
L-Glutamate => L-Glutamine. ATP + L-Glutamate + Ammonia <=> ADP + Orthophosphate + L-Glutamine (R00253, EC 6.3.1.2). Catalysed by glutamine synthetase: WS08_0990.
